A KEGG organism pathway
Organism: Paraburkholderia kirstenboschensis (Prokaryotes > Bacteria > Betaproteobacteria > Paraburkholderia)
Derived from the reference map by orthology, which does not show that the pathway is active here.

## Interactions and regulation (reference wiring, genes placed by orthology)
- Key: -> activation, -| inhibition, => induced expression, =| repressed expression, --- binding, -+- dissociation, ..> indirect effect, -/- lost interaction, ... state change.
- RW095_22095 [acrA]/RW095_31940 [acrA]/RW095_39295 [acrA] --- RW095_22090 [acrB]/RW095_31935 [acrB]
- the complex of RW095_22095 [acrA]/RW095_31940 [acrA]/RW095_39295 [acrA] + RW095_22090 [acrB]/RW095_31935 [acrB] --- RW095_23305 [tolC]/RW095_39240 [tolC]
- lpxA -> KDO2-lipid A

## Genes
- RW095_30715: antimicrobial peptide resistance and lipid A acylation PagP [K12973; EC 2.3.1.251]
- RW095_27200: glycosyltransferase [K10012; EC 2.4.2.53]
- RW095_27185: polysaccharide deacetylase family protein [K13014; EC 3.5.1.-]
- RW095_31665: N-acetylmuramoyl-L-alanine amidase [K01448; EC 3.5.1.28]
- RW095_05425: trypsin-like peptidase domain-containing protein [K04771; EC 3.4.21.107]
- RW095_23820: DegQ family serine endoprotease [K04771; EC 3.4.21.107]
- RW095_31985: DegQ family serine endoprotease [K04771; EC 3.4.21.107]
- RW095_36205: thiol:disulfide interchange protein DsbA/DsbL [K03673; EC 1.8.4.15]
- RW095_25605: peptidylprolyl isomerase [K03767; EC 5.2.1.8]
- RW095_22095: efflux RND transporter periplasmic adaptor subunit [K03585]
- RW095_31940: efflux RND transporter periplasmic adaptor subunit [K03585]
- RW095_39295: efflux RND transporter periplasmic adaptor subunit [K03585]
- RW095_22090: multidrug efflux RND transporter permease subunit [K18138]
- RW095_31935: efflux RND transporter permease subunit [K18138]
- RW095_23305: TolC family outer membrane protein [K12340]
- RW095_39240: TolC family outer membrane protein [K12340]
- lpxA (RW095_25985): acyl-ACP--UDP-N-acetylglucosamine O-acyltransferase [K00677; EC 2.3.1.129]
- mprF (RW095_28860): bifunctional lysylphosphatidylglycerol flippase/synthetase MprF [K14205; EC 2.3.2.3]

The pathway described above: Cationic antimicrobial peptide (CAMP) resistance - Paraburkholderia kirstenboschensis
KEGG pathway pkf01503
Class: Human Diseases > Drug resistance: antimicrobial

Cationic antimicrobial peptides (CAMPs) play an important role in host defense against microbial infection and are key components of the innate immune response. These are found among all classes of life ranging from prokaryotes to humans. In addition to the natural peptides, thousands of synthetic variants have been produced. CAMPs weaken the integrity of the bacterial inner and outer membranes and subsequently kill bacterial cells. On the other hand, bacteria have developed a number of mechanisms against CAMPs. These resistance mechanisms include decreased affinity to CAMPs by substitution of anionic cell surface constituents with cationic molecules; biosynthesis and crosslinking of cell envelope components; external trapping mechanisms that bind or neutralize the CAMPs by direct secretion of proteins, or the release of CAMPs binding molecules from the host cell surface; membrane efflux pumps; and production of peptidases.
